EMBL GEMs Sphingobacterium thalpophilum DSM 11723: Transport, Outer Membrane
Organism: Sphingobacterium thalpophilum DSM 11723
19 reactions and 5 genes.
The model file names no subsystems; reactions are grouped by the subsystem or pathway that their identifiers have in BiGG, VMH, KEGG or MetaCyc, so a group may be only a fragment of its pathway.

- 3-Oxoadipate [extracellular space] ⇌ 3-Oxoadipate [periplasm]. 3OXOADPt LPAREN ex RPAREN, no gene assigned.
- 4-Hydroxybenzaldehyde [extracellular space] ⇌ 4-Hydroxybenzaldehyde [periplasm]. 4-hydroxybenzaldehyde transport via diffusion (extracellular to periplasm), encoded by FGL37_RS19530 [WP_028069485_1] or FGL37_RS02815 [WP_028071336_1].
- Arsenate [extracellular space] ⇌ Arsenate [periplasm]. Arsenate transporter (extracellular to periplasm), encoded by FGL37_RS19530 [WP_028069485_1] or FGL37_RS02815 [WP_028071336_1].
- Benzoate [extracellular space] ⇌ Benzoate [periplasm]. Benzoate transport via diffusion (extracellular to periplasm), encoded by FGL37_RS19530 [WP_028069485_1] or FGL37_RS02815 [WP_028071336_1].
- Choline sulfate [extracellular space] ⇌ Choline sulfate [periplasm]. CHOLS LPAREN ex RPAREN, encoded by cysM [WP_028072385_1].
- Dodecanoate (n-C12:0) [extracellular space] → Dodecanoate (n-C12:0) [periplasm]. Fatty acid (dodecanoate) transport via facilitated irreversible diffusion (extracellular to periplasm), encoded by FGL37_RS09725 [WP_028071897_1].
- Guanine [extracellular space] ⇌ Guanine [periplasm]. Guanine transport via diffusion (extracellular to periplasm), encoded by FGL37_RS19530 [WP_028069485_1] or FGL37_RS02815 [WP_028071336_1].
- Hexadecanoate (n-C16:0) [extracellular space] → Hexadecanoate (n-C16:0) [periplasm]. Hexadecanoate transport via facilitated irreversible diffusion (extracellular to periplasm), encoded by FGL37_RS09725 [WP_028071897_1].
- Hexadecenoate (n-C16:1) [extracellular space] → Hexadecenoate (n-C16:1) [periplasm]. Hexadecenoate transport via facilitated irreversible diffusion (extracellular to periplasm), encoded by FGL37_RS09725 [WP_028071897_1].
- 4-Hydroxyphenylacetate [extracellular space] ⇌ 4-Hydroxyphenylacetate [periplasm]. 4-hydroxyphenylacetate transport via diffusion (extracellular to periplasm), encoded by FGL37_RS15400 [WP_028069133_1].
- Isobutyrate [extracellular space] ⇌ Isobutyrate [periplasm]. Isobutyrate transport via diffusion (extracellular to periplasm), encoded by FGL37_RS19530 [WP_028069485_1] or FGL37_RS02815 [WP_028071336_1].
- KDO(2)-lipid IV(A) [periplasm] → KDO(2)-lipid IV(A) [extracellular space]. KDO(2)-lipid IV A transport via vector (periplasm to extracellular), no gene assigned.
- Octadecanoate (n-C18:0) [extracellular space] → Octadecanoate (n-C18:0) [periplasm]. Octadecanoate transport via facilitated irreversible diffusion (extracellular to periplasm), encoded by FGL37_RS09725 [WP_028071897_1].
- Octadecenoate (n-C18:1) [extracellular space] → Octadecenoate (n-C18:1) [periplasm]. Octadecenoate (n-C18:1) transport via facilitated irreversible diffusion (extracellular to periplasm), encoded by FGL37_RS09725 [WP_028071897_1].
- Oxalate [extracellular space] ⇌ Oxalate [periplasm]. Oxalate:Formate antiporter (extracellular to periplasm), encoded by FGL37_RS19530 [WP_028069485_1] or FGL37_RS02815 [WP_028071336_1].
- Protoheme [periplasm] → Protoheme [extracellular space]. Protoheme transport irreversible out via diffusion (periplasm to extracellular), no gene assigned.
- Toluene [extracellular space] ⇌ Toluene [periplasm]. Toluene  outer membrane porin transport, encoded by FGL37_RS19530 [WP_028069485_1] or FGL37_RS02815 [WP_028071336_1].
- Tetradecanoate (n-C14:0) [extracellular space] → Tetradecanoate (n-C14:0) [periplasm]. Tetradecanoate transport via facilitated irreversible diffusion (extracellular to periplasm), encoded by FGL37_RS09725 [WP_028071897_1].
- Tetradecenoate (n-C14:1) [extracellular space] → Tetradecenoate (n-C14:1) [periplasm]. Tetradecenoate transport via facilitated irreversible diffusion (extracellular to periplasm), encoded by FGL37_RS09725 [WP_028071897_1].

Genes: FGL37_RS19530, FGL37_RS02815, cysM, FGL37_RS09725, FGL37_RS15400